A KEGG organism pathway
Organism: Fervidibacillus halotolerans (Prokaryotes > Bacteria > Bacilli > Fervidibacillus)
Genes are placed on KEGG's reference pathway by orthology. The organism may not use every step.
Only part of this genome's gene assignments is listed here.

[Reactions]
  Crotonoyl-CoA => (S)-3-Hydroxybutanoyl-CoA. (S)-3-Hydroxybutanoyl-CoA <=> Crotonoyl-CoA + H2O (R03026, EC 4.2.1.17). Catalysed by enoyl-CoA hydratase: OE105_09655.
  (S)-3-Hydroxybutanoyl-CoA <=> Acetoacetyl-CoA. (S)-3-Hydroxybutanoyl-CoA + NAD+ <=> Acetoacetyl-CoA + NADH + H+ (R01975, EC 1.1.1.35). Catalysed by 3-hydroxyacyl-CoA dehydrogenase: OE105_00220.
  Acetoacetyl-CoA => Acetyl-CoA. 2 Acetyl-CoA <=> CoA + Acetoacetyl-CoA (R00238, EC 2.3.1.9). Catalysed by acetyl-CoA C-acetyltransferase: OE105_11630.
  L-Lysine <=> D-Lysine (R00460, EC 5.1.1.10). Catalysed by amino-acid racemase: OE105_01525.
  [Dihydrolipoyllysine-residue succinyltransferase] S-glutaryldihydrolipoyllysine => Glutaryl-CoA. Glutaryl-CoA + Enzyme N6-(dihydrolipoyl)lysine <=> CoA + [Dihydrolipoyllysine-residue succinyltransferase] S-glutaryldihydrolipoyllysine (R02571, EC 2.3.1.61). Catalysed by 2-oxoglutarate dehydrogenase E2 component (dihydrolipoamide succinyltransferase): odhB (OE105_04045).
  Enzyme N6-(dihydrolipoyl)lysine => Enzyme N6-(lipoyl)lysine. Enzyme N6-(dihydrolipoyl)lysine + NAD+ <=> Enzyme N6-(lipoyl)lysine + NADH + H+ (R07618, EC 1.8.1.4). Catalysed by dihydrolipoyl dehydrogenase: lpdA (OE105_03710), lpdA (OE105_07080).
  D-Lysine <=> 6-Amino-2-oxohexanoate. D-Lysine + 2-Oxo acid <=> 6-Amino-2-oxohexanoate + D-Amino acid (R02851, EC 2.6.1.21). Catalysed by D-alanine transaminase: dat (OE105_09030).
  4-Trimethylammoniobutanal => 4-Trimethylammoniobutanoate. 4-Trimethylammoniobutanal + NAD+ + H2O <=> 4-Trimethylammoniobutanoate + NADH + H+ (R03283, EC 1.2.1.3). Catalysed by aldehyde dehydrogenase (NAD+): OE105_01900.

Name of this pathway: Lysine degradation - Fervidibacillus halotolerans
KEGG pathway fhl00310
Class: Metabolism > Amino acid metabolism
